NAD biosynthesis in Luteitalea pratensis DSM 100886

Genome GCF_001618865.1 (Acidobacteriota); 6 of 9 orthologous groups present.

- NadB, Aspartate oxidase (COG0029; EC 1.4.3.16): LuPra_RS24010 (WP_234800531.1, 521 aa)
- NadA, Quinolinate synthase (COG0379; EC 2.5.1.72): LuPra_RS04080 (WP_110169569.1, 376 aa)
- NadC, Nicotinate-nucleotide pyrophosphorylase (COG0157; EC 2.4.2.19): LuPra_RS22365 (WP_237050662.1, 285 aa)
- NadD, Nicotinate mononucleotide adenylyltransferase (COG1057; EC 2.7.7.18): LuPra_RS27330 (WP_110173694.1, 232 aa)
- NadE, NAD+ synthase (COG0171; EC 6.3.1.5): LuPra_RS18035 (WP_201792156.1, 547 aa)
- PncC, Nicotinamide mononucleotide deamidase (COG1546; EC 3.5.1.42): LuPra_RS21080 (WP_157899496.1, 427 aa)
Not found in this genome: PncB (COG1488), NadR (COG1056), NadR3 (COG3172)
